RNA biosynthesis > RNA polymerase II-dependent transcription > transcription initiation > SNAP snRNA transcription factor complex > component SNAPC1
Punica granatum, MapMan bin assignment (PLAZA 5.0)

Identifier: 15.3.3.7.1
Parent bin: RNA biosynthesis > RNA polymerase II-dependent transcription > transcription initiation > SNAP snRNA transcription factor complex

Genes assigned to this bin (1):
- PGR042G2992
